MapMan bin: Protein homeostasis > protein quality control > ribosome-associated chaperone activities > NAC chaperone heterodimer
Species: Tripterygium wilfordii
Database: MapMan bin assignment (PLAZA 5.0)
Identifier: 19.1.2.1
Parent bin: Protein homeostasis > protein quality control > ribosome-associated chaperone activities
Child terms with annotated genes: Protein homeostasis > protein quality control > ribosome-associated chaperone activities > NAC chaperone heterodimer > subunit alpha (5); Protein homeostasis > protein quality control > ribosome-associated chaperone activities > NAC chaperone heterodimer > subunit beta (2)

Protein homeostasis > protein quality control > ribosome-associated chaperone activities > NAC chaperone heterodimer > subunit alpha (5):
TWI38G0738, TWI14G1021, TWI15G1191, TWI63G0010, TWI23G1162

Protein homeostasis > protein quality control > ribosome-associated chaperone activities > NAC chaperone heterodimer > subunit beta (2):
TWI15G0627, TWI60G1714
